A KEGG organism pathway
Organism: Proteus vulgaris (Prokaryotes > Bacteria > Enterobacteria > Proteus)
The steps and any description are KEGG's general ones. This genome's genes are matched to them by orthology.

Reaction sequence 1
(1) Acetyl-CoA + Oxaloacetate <=> Citrate. Citrate + CoA <=> Acetyl-CoA + H2O + Oxaloacetate (R00351, EC 2.3.3.1). Catalysed by citrate synthase: gltA (CRN77_17095).
(2) Citrate <=> Isocitrate. Citrate <=> cis-Aconitate + H2O (R01325, EC 4.2.1.3). Catalysed by aconitate hydratase: acnA (CRN77_13335); aconitate hydratase 2 / 2-methylisocitrate dehydratase: acnB (CRN77_08880). Then: Isocitrate <=> cis-Aconitate + H2O (R01900, EC 4.2.1.3). Catalysed by aconitate hydratase: acnA; aconitate hydratase 2 / 2-methylisocitrate dehydratase: acnB. Alternatively: Citrate <=> Isocitrate (R01324, EC 4.2.1.3). Catalysed by aconitate hydratase: acnA; aconitate hydratase 2 / 2-methylisocitrate dehydratase: acnB.
(3) Isocitrate => 2-Oxoglutarate. Isocitrate + NADP+ <=> Oxalosuccinate + NADPH + H+ (R01899, EC 1.1.1.42). Catalysed by isocitrate dehydrogenase: CRN77_14730. Then: Oxalosuccinate <=> 2-Oxoglutarate + CO2 (R00268, EC 1.1.1.42). Catalysed by isocitrate dehydrogenase: CRN77_14730. Alternatively: Isocitrate + NADP+ <=> 2-Oxoglutarate + CO2 + NADPH + H+ (R00267, EC 1.1.1.42). Catalysed by isocitrate dehydrogenase: CRN77_14730.
(4) 2-Oxoglutarate + Enzyme N6-(lipoyl)lysine => [Dihydrolipoyllysine-residue succinyltransferase] S-succinyldihydrolipoyllysine. 2-Oxoglutarate + Thiamin diphosphate <=> 3-Carboxy-1-hydroxypropyl-ThPP + CO2 (R00621, EC 1.2.4.2). Catalysed by 2-oxoglutarate dehydrogenase E1 component: CRN77_17070. Then: 3-Carboxy-1-hydroxypropyl-ThPP + Enzyme N6-(lipoyl)lysine <=> [Dihydrolipoyllysine-residue succinyltransferase] S-succinyldihydrolipoyllysine + Thiamin diphosphate (R03316, EC 1.2.4.2). Catalysed by 2-oxoglutarate dehydrogenase E1 component: CRN77_17070. Alternatively: 2-Oxoglutarate + Enzyme N6-(lipoyl)lysine <=> [Dihydrolipoyllysine-residue succinyltransferase] S-succinyldihydrolipoyllysine + CO2 (R01700, EC 1.2.4.2). Catalysed by 2-oxoglutarate dehydrogenase E1 component: CRN77_17070.
(5) [Dihydrolipoyllysine-residue succinyltransferase] S-succinyldihydrolipoyllysine <=> Succinyl-CoA + Enzyme N6-(dihydrolipoyl)lysine. Succinyl-CoA + Enzyme N6-(dihydrolipoyl)lysine <=> CoA + [Dihydrolipoyllysine-residue succinyltransferase] S-succinyldihydrolipoyllysine (R02570, EC 2.3.1.61). Catalysed by 2-oxoglutarate dehydrogenase E2 component (dihydrolipoamide succinyltransferase): CRN77_17065.
(6) Enzyme N6-(dihydrolipoyl)lysine <=> Enzyme N6-(lipoyl)lysine. Enzyme N6-(dihydrolipoyl)lysine + NAD+ <=> Enzyme N6-(lipoyl)lysine + NADH + H+ (R07618, EC 1.8.1.4). Catalysed by dihydrolipoyl dehydrogenase: lpdA (CRN77_08875).
(7) Succinyl-CoA <=> Succinate. ATP + Succinate + CoA <=> ADP + Orthophosphate + Succinyl-CoA (R00405, EC 6.2.1.5). Catalysed by succinyl-CoA synthetase alpha subunit: CRN77_17055; succinyl-CoA synthetase beta subunit: CRN77_17060.
(8) Succinate <=> Fumarate. Quinone + Succinate <=> Hydroquinone + Fumarate (R02164, EC 1.3.5.1). Catalysed by succinate dehydrogenase flavoprotein subunit: CRN77_17080; succinate dehydrogenase iron-sulfur subunit: sdhB (CRN77_17075); succinate dehydrogenase cytochrome b subunit: CRN77_17090; succinate dehydrogenase membrane anchor subunit: sdhD (CRN77_17085); succinate dehydrogenase flavoprotein subunit: CRN77_01850; succinate dehydrogenase iron-sulfur subunit: CRN77_01855; succinate dehydrogenase subunit C: CRN77_01860; succinate dehydrogenase subunit D: CRN77_01865.
(9) Fumarate <=> (S)-Malate. (S)-Malate <=> Fumarate + H2O (R01082, EC 4.2.1.2). Catalysed by fumarate hydratase, class II: fumC (CRN77_13210).
(10) (S)-Malate <=> Oxaloacetate. (S)-Malate + NAD+ <=> Oxaloacetate + NADH + H+ (R00342, EC 1.1.1.37). Catalysed by malate dehydrogenase: CRN77_02670.

Reaction sequence 2
(1) Pyruvate + Thiamin diphosphate => 2-(alpha-Hydroxyethyl)thiamine diphosphate. Pyruvate + Thiamin diphosphate <=> 2-(alpha-Hydroxyethyl)thiamine diphosphate + CO2 (R00014, EC 1.2.4.1). Catalysed by pyruvate dehydrogenase E1 component: aceE (CRN77_08865).
(2) 2-(alpha-Hydroxyethyl)thiamine diphosphate + Enzyme N6-(lipoyl)lysine <=> [Dihydrolipoyllysine-residue acetyltransferase] S-acetyldihydrolipoyllysine + Thiamin diphosphate (R03270, EC 1.2.4.1). Catalysed by pyruvate dehydrogenase E1 component: aceE.
(3) [Dihydrolipoyllysine-residue acetyltransferase] S-acetyldihydrolipoyllysine <=> Acetyl-CoA + Enzyme N6-(dihydrolipoyl)lysine. Acetyl-CoA + Enzyme N6-(dihydrolipoyl)lysine <=> CoA + [Dihydrolipoyllysine-residue acetyltransferase] S-acetyldihydrolipoyllysine (R02569, EC 2.3.1.12). Catalysed by pyruvate dehydrogenase E2 component (dihydrolipoyllysine-residue acetyltransferase): aceF (CRN77_08870).
Alternative to steps 1-3: Pyruvate => Acetyl-CoA. Pyruvate + CoA + NAD+ <=> Acetyl-CoA + CO2 + NADH + H+ (R00209, EC 1.2.1.104). Catalysed by pyruvate dehydrogenase E1 component: aceE; dihydrolipoyl dehydrogenase: lpdA; pyruvate dehydrogenase E2 component (dihydrolipoyllysine-residue acetyltransferase): aceF.
(4) Enzyme N6-(dihydrolipoyl)lysine <=> Enzyme N6-(lipoyl)lysine. Reaction R07618 (lpdA), as in step 6 of reaction sequence 1.

Further reactions
Oxaloacetate => Phosphoenolpyruvate. ATP + Oxaloacetate <=> ADP + Phosphoenolpyruvate + CO2 (R00341, EC 4.1.1.49). Catalysed by phosphoenolpyruvate carboxykinase (ATP): pckA (CRN77_04535).

The pathway described above: Citrate cycle (TCA cycle) - Proteus vulgaris
KEGG pathway pvg00020
Class: Metabolism > Carbohydrate metabolism

The citrate cycle (TCA cycle, Krebs cycle) is an important aerobic pathway for the final steps of the oxidation of carbohydrates and fatty acids. The cycle starts with acetyl-CoA, the activated form of acetate, derived from glycolysis and pyruvate oxidation for carbohydrates and from beta oxidation of fatty acids. The two-carbon acetyl group in acetyl-CoA is transferred to the four-carbon compound of oxaloacetate to form the six-carbon compound of citrate. In a series of reactions two carbons in citrate are oxidized to CO2 and the reaction pathway supplies NADH for use in the oxidative phosphorylation and other metabolic processes. The pathway also supplies important precursor metabolites including 2-oxoglutarate. At the end of the cycle the remaining four-carbon part is transformed back to oxaloacetate. According to the genome sequence data, many organisms seem to lack genes for the full cycle, but contain genes for specific segments.

Modules complete in this genome
Citrate cycle, first carbon oxidation, oxaloacetate => 2-oxoglutarate (M00010)
Citrate cycle, second carbon oxidation, 2-oxoglutarate => oxaloacetate (M00011)
Gluconeogenesis, oxaloacetate => fructose-6P (M00003)
Citrate cycle (TCA cycle, Krebs cycle) (M00009)
Pyruvate oxidation, pyruvate => acetyl-CoA (M00307)
